Glutamate metabolism in Paenisporosarcina indica PN2
Subsystem of EMBL GEMs Paenisporosarcina indica PN2, a genome-scale metabolic model of Paenisporosarcina indica PN2. It holds 4 reactions and 5 genes.
The model file names no subsystems; reactions are grouped by the subsystem or pathway that their identifiers have in BiGG, VMH, KEGG or MetaCyc, so a group may be only a fragment of its pathway.

- ATP + L-Glutamate + Ammonium → ADP + L-Glutamine + H+ + Phosphate in the cytosol. Glutamine synthetase (EC 6.3.1.2), encoded by WP_075617608.1.
- 2-Oxoglutarate + L-Glutamine + H+ + NADPH → 2 L-Glutamate + NADP+ in the cytosol. Glutamate synthase (NADPH) (EC 1.4.1.13), encoded by WP_075619594.1 and WP_075619595.1.
- L-Glutamate + H2O + NAD+ → 2-Oxoglutarate + H+ + NADH + Ammonium in the cytosol. Glutamate dehydrogenase  NAD (EC 1.4.1.4), encoded by WP_075618692.1 or WP_075620502.1.
- L-Glutamate + H2O + NADP+ ⇌ 2-Oxoglutarate + H+ + NADPH + Ammonium in the cytosol. Glutamate dehydrogenase (NADP) (EC 1.4.1.4), encoded by WP_075618692.1.